Ent-kaurene biosynthesis

Organism: Eucalyptus grandis
Source: Plant Reactome R-EGR-1119348; GO: ent-kaurene biosynthetic process (GO:0033332)

Inferred computationally, by protein orthology, from the curated rice pathway; names of forms and residue numbers follow that pathway's proteins.

Parent pathway: Secondary metabolism

Steps in order:

Step 1. ent-copalyl diphosphate synthase
Inputs: geranylgeranyl diphosphate
Outputs: ent-copalyl diphosphate
Location: plastid stroma
Catalyst: LOC104456994 [chloroplast], ent-copalyl diphosphate synthase activity (EC 5.5.1.13)
Where:
  geranylgeranyl diphosphate = 2-trans,6-trans,10-trans-geranylgeranyl diphosphate
  ent-copalyl diphosphate = 5beta,9alpha,10alpha-labda-8(20),13-dien-15-yl diphosphate
Followed by: step 2

Step 2. Ent-kaurene synthase
Inputs: ent-copalyl diphosphate [plastid stroma]
Outputs: PPi [chloroplast] + ent-kaur-16-ene [plastid stroma]
Catalyst: LOC104450546 [chloroplast], ent-kaurene synthase activity (EC 4.2.3.19)
Where:
  ent-kaur-16-ene = ent-kaurene

Genes (2): LOC104450546, LOC104456994